Organism: Marnyiella aurantia. Proteins placed by automatic annotation (unreviewed entries).

Member: lipid IVA 3-deoxy-D-manno-octulosonic acid transferase (EC 2.4.99.12). Genes: H2507_11175 (A0A7D7LS17)
  lipid IVA (E. coli) + CMP-3-deoxy-beta-D-manno-octulosonate = alpha-Kdo-(2->6)-lipid IVA (E. coli) + CMP + H(+) [RHEA:28066]

Pathway: LPS core biosynthesis (bacterial outer membrane biogenesis) in Marnyiella aurantia.
